Siroheme biosynthesis in Aurantiacibacter gangjinensis

Class: Porphyrin-containing compound metabolism. Proteins placed by automatic annotation (unreviewed entries).

Sub-pathway: sirohydrochlorin from precorrin-2
Step 1 of 1: precorrin-2 dehydrogenase (EC 1.3.1.76). Genes: AAW01_11810 (A0A0G9MMX0)
  precorrin-2 + NAD(+) = sirohydrochlorin + NADH + 2 H(+) [RHEA:15613]

Not placed at a step:
Other members. Genes: AAW01_05775 (A0A0G9MRS2)
